RNA processing > RNA surveillance > non-canonical RNA decapping and decay > exoribonuclease (RAT1/XRN2)
Cardamine hirsuta, MapMan bin assignment (PLAZA 5.0)

Identifier: 16.4.3.2
Parent bin: RNA processing > RNA surveillance > non-canonical RNA decapping and decay

Genes assigned to this bin (1):
- CARHR069050
